Organism: Allium sativum
Source: MapMan bin assignment (PLAZA 5.0)

Genes assigned to this bin (1):
- Asa5G00506

MapMan bin: Protein homeostasis > ubiquitin-proteasome system > ubiquitin-fold protein conjugation > UFM conjugation > UFM-conjugation E2 protein
Identifier: 19.2.2.6.3
Parent bin: Protein homeostasis > ubiquitin-proteasome system > ubiquitin-fold protein conjugation > UFM conjugation
